S-adenosyl-L-methionine biosynthesis in Helicobacter mehlei

Class: Amino-acid biosynthesis. Proteins placed by automatic annotation (unreviewed entries).

Sub-pathway: S-adenosyl-L-methionine from L-methionine
Step 1 of 1: methionine adenosyltransferase (EC 2.5.1.6). Genes: metK (FNE76_00690, A0A553V3I6)
  L-methionine + ATP + H2O = S-adenosyl-L-methionine + phosphate + diphosphate [RHEA:21080]
